A KEGG organism pathway
Organism: Ewingella americana (Prokaryotes > Bacteria > Enterobacteria > Ewingella)
Derived from the reference map by orthology, which does not show that the pathway is active here.
Only part of this genome's gene assignments is listed here.

[Reactions]
3-Chloro-2-methyldienelactone => 3-Chloro-2-methylmaleylacetate. 3-Chloro-2-methyldienelactone + H2O <=> 3-Chloro-2-methylmaleylacetate (R09220, EC 3.1.1.45). Catalysed by carboxymethylenebutenolidase: GXP68_19990.
2-Chloro-5-methyl-cis-dienelactone => 2-Chloro-5-methylmaleylacetate. 2-Chloro-5-methyl-cis-dienelactone + H2O <=> 2-Chloro-5-methylmaleylacetate (R09222, EC 3.1.1.45). Catalysed by carboxymethylenebutenolidase: GXP68_19990.
2-Chloro-5-methylmaleylacetate => 5-Methylmaleylacetate. 2-Chloro-5-methylmaleylacetate + NADH + H+ <=> 5-Methylmaleylacetate + NAD+ + Hydrochloric acid (R09223, EC 1.3.1.32). Catalysed by maleylacetate reductase: GXP68_22270.
5-Methylmaleylacetate => 2-Methyl-3-oxoadipate. 5-Methylmaleylacetate + NADH + H+ <=> 2-Methyl-3-oxoadipate + NAD+ (R09224, EC 1.3.1.32). Catalysed by maleylacetate reductase: GXP68_22270.

The pathway described above: Toluene degradation - Ewingella americana
KEGG pathway eame00623
Class: Metabolism > Xenobiotics biodegradation and metabolism
